Pathway: Arginine and proline metabolism - Anabaenopsis elenkinii
KEGG pathway aee00330
Organism: Anabaenopsis elenkinii (Prokaryotes > Bacteria > Cyanobacteriota > Anabaenopsis)
Derived from the reference map by orthology, which does not show that the pathway is active here.
Class: Metabolism > Amino acid metabolism

## Proline biosynthesis, glutamate => proline (module M00015, complete in this genome)
(1) L-Glutamate => L-Glutamyl 5-phosphate. ATP + L-Glutamate <=> ADP + L-Glutamyl 5-phosphate (R00239, EC 2.7.2.11). Catalysed by glutamate 5-kinase: proB (IM676_10190).
(2) L-Glutamyl 5-phosphate => L-Glutamate 5-semialdehyde. L-Glutamate 5-semialdehyde + Orthophosphate + NADP+ <=> L-Glutamyl 5-phosphate + NADPH + H+ (R03313, EC 1.2.1.41). Catalysed by glutamate-5-semialdehyde dehydrogenase: IM676_07030, IM676_10135.
(3) L-Glutamate 5-semialdehyde <=> (S)-1-Pyrroline-5-carboxylate. L-Glutamate 5-semialdehyde <=> (S)-1-Pyrroline-5-carboxylate + H2O (R03314). Non-enzymatic.
(4) (S)-1-Pyrroline-5-carboxylate <=> L-Proline. L-Proline + NADP+ <=> (S)-1-Pyrroline-5-carboxylate + NADPH + H+ (R01251, EC 1.5.1.2). Catalysed by pyrroline-5-carboxylate reductase: proC (IM676_15355).

## Proline degradation, proline => glutamate (module M00970, complete in this genome)
(1) L-Proline => (S)-1-Pyrroline-5-carboxylate. L-Proline + Quinone <=> (S)-1-Pyrroline-5-carboxylate + Hydroquinone (R01253, EC 1.5.5.2). Catalysed by RHH-type transcriptional regulator, proline utilization regulon repressor / proline dehydrogenase / delta 1-pyrroline-5-carboxylate dehydrogenase: pruA (IM676_18635).
(2) (S)-1-Pyrroline-5-carboxylate <=> L-Glutamate 5-semialdehyde. L-Glutamate 5-semialdehyde <=> (S)-1-Pyrroline-5-carboxylate + H2O (R03314). Non-enzymatic.
(3) L-Glutamate 5-semialdehyde => L-Glutamate. L-Glutamate 5-semialdehyde + NADP+ + H2O <=> L-Glutamate + NADPH + H+ (R13148, EC 1.2.1.88). Catalysed by RHH-type transcriptional regulator, proline utilization regulon repressor / proline dehydrogenase / delta 1-pyrroline-5-carboxylate dehydrogenase: pruA.

## Polyamine biosynthesis, arginine => agmatine => putrescine => spermidine (module M00133, partly present)
(1) L-Arginine => Agmatine. L-Arginine <=> Agmatine + CO2 (R00566, EC 4.1.1.19). Catalysed by arginine decarboxylase: speA (IM676_02095).
(2) Agmatine => Putrescine. Agmatine + H2O <=> Putrescine + Urea (R01157, EC 3.5.3.11). Catalysed by agmatinase: IM676_03600.
(3) New starting compound: S-Adenosyl-L-methionine => S-Adenosylmethioninamine. Reaction R00178. No gene is listed for this step.
(4) S-Adenosylmethioninamine + Putrescine => Spermidine. Reaction R01920. No gene is listed for this step.

## Further reactions
N4-Acetylaminobutanal => 4-Acetamidobutanoate. N4-Acetylaminobutanal + NAD+ + H2O <=> 4-Acetamidobutanoate + NADH + H+ (R05050, EC 1.2.1.3). Catalysed by aldehyde dehydrogenase (NAD+): IM676_08775, IM676_10150.
(S)-1-Pyrroline-5-carboxylate <=> L-Proline. L-Proline + NAD+ <=> (S)-1-Pyrroline-5-carboxylate + NADH + H+ (R01248, EC 1.5.1.2). Catalysed by pyrroline-5-carboxylate reductase: proC.
L-Arginine => L-Ornithine. L-Arginine + 2 H2O <=> L-Ornithine + CO2 + 2 Ammonia (R13308, EC 3.5.3.27). Catalysed by arginine dihydrolase / ornithine cyclodeaminase: IM676_00975.
4-Guanidinobutanamide => 4-Guanidinobutanoate. 4-Guanidinobutanamide + H2O <=> 4-Guanidinobutanoate + Ammonia (R03180, EC 3.5.1.4). Catalysed by amidase: IM676_05545.
4-Aminobutyraldehyde => 4-Aminobutanoate. 4-Aminobutyraldehyde + NADP+ + H2O <=> 4-Aminobutanoate + NADPH + H+ (R01986, EC 1.2.1.3). Catalysed by aldehyde dehydrogenase (NAD+): IM676_08775, IM676_10150.
4-Aminobutyraldehyde => 4-Aminobutanoate. 4-Aminobutyraldehyde + NAD+ + H2O <=> 4-Aminobutanoate + NADH + H+ (R02549, EC 1.2.1.3). Catalysed by aldehyde dehydrogenase (NAD+): IM676_08775, IM676_10150.
Creatinine <=> Creatine. Creatinine + H2O <=> Creatine (R01884, EC 3.5.2.10). Catalysed by creatinine amidohydrolase: IM676_13250.
N-Methylhydantoin <=> N-Carbamoylsarcosine. ATP + N-Methylhydantoin + 2 H2O <=> ADP + Orthophosphate + N-Carbamoylsarcosine (R03187, EC 3.5.2.14). Catalysed by N-methylhydantoinase B: IM676_00155.
L-Glutamate 5-semialdehyde => L-Glutamate. L-Glutamate 5-semialdehyde + NAD+ + H2O <=> L-Glutamate + NADH + H+ (R00245, EC 1.2.1.88). Catalysed by RHH-type transcriptional regulator, proline utilization regulon repressor / proline dehydrogenase / delta 1-pyrroline-5-carboxylate dehydrogenase: pruA.
(S)-1-Pyrroline-5-carboxylate => L-Glutamate. (S)-1-Pyrroline-5-carboxylate + NAD+ + 2 H2O <=> L-Glutamate + NADH + H+ (R00707, EC 1.2.1.88). Catalysed by RHH-type transcriptional regulator, proline utilization regulon repressor / proline dehydrogenase / delta 1-pyrroline-5-carboxylate dehydrogenase: pruA.
L-1-Pyrroline-3-hydroxy-5-carboxylate => Hydroxyproline. Hydroxyproline + NAD+ <=> L-1-Pyrroline-3-hydroxy-5-carboxylate + NADH + H+ (R03291, EC 1.5.1.2). Catalysed by pyrroline-5-carboxylate reductase: proC.
L-1-Pyrroline-3-hydroxy-5-carboxylate => Hydroxyproline. Hydroxyproline + NADP+ <=> L-1-Pyrroline-3-hydroxy-5-carboxylate + NADPH + H+ (R03293, EC 1.5.1.2). Catalysed by pyrroline-5-carboxylate reductase: proC.
L-4-Hydroxyglutamate semialdehyde => L-erythro-4-Hydroxyglutamate. L-erythro-4-Hydroxyglutamate + NADH + H+ <=> L-4-Hydroxyglutamate semialdehyde + NAD+ + H2O (R05051, EC 1.2.1.88). Catalysed by RHH-type transcriptional regulator, proline utilization regulon repressor / proline dehydrogenase / delta 1-pyrroline-5-carboxylate dehydrogenase: pruA.
L-erythro-4-Hydroxyglutamate => (4R)-4-Hydroxy-2-oxoglutarate. L-erythro-4-Hydroxyglutamate + 2-Oxoglutarate <=> (4R)-4-Hydroxy-2-oxoglutarate + L-Glutamate (R05052, EC 2.6.1.1). Catalysed by aspartate aminotransferase: IM676_15745.
L-1-Pyrroline-3-hydroxy-5-carboxylate => L-erythro-4-Hydroxyglutamate. L-1-Pyrroline-3-hydroxy-5-carboxylate + NAD+ + 2 H2O <=> L-erythro-4-Hydroxyglutamate + NADH + H+ (R04444, EC 1.2.1.88). Catalysed by RHH-type transcriptional regulator, proline utilization regulon repressor / proline dehydrogenase / delta 1-pyrroline-5-carboxylate dehydrogenase: pruA.
L-1-Pyrroline-3-hydroxy-5-carboxylate => L-erythro-4-Hydroxyglutamate. L-1-Pyrroline-3-hydroxy-5-carboxylate + NADP+ + 2 H2O <=> L-erythro-4-Hydroxyglutamate + NADPH + H+ (R04445, EC 1.2.1.88). Catalysed by RHH-type transcriptional regulator, proline utilization regulon repressor / proline dehydrogenase / delta 1-pyrroline-5-carboxylate dehydrogenase: pruA.
L-Ornithine <=> L-Proline. L-Ornithine <=> L-Proline + Ammonia (R00671, EC 4.3.1.12). Catalysed by arginine dihydrolase / ornithine cyclodeaminase: IM676_00975.

## Modules complete in this genome
Proline biosynthesis, glutamate => proline (M00015)
Proline degradation, proline => glutamate (M00970)
